# Nonribosomal peptide structures - Ketogulonicigenium vulgare Y25
KEGG pathway kvu01054
Organism: Ketogulonicigenium vulgare Y25 (Prokaryotes > Bacteria > Alphaproteobacteria > Ketogulonicigenium)
Genes are placed on KEGG's reference pathway by orthology. The organism may not use every step.
Class: Metabolism > Metabolism of terpenoids and polyketides

[Genes]
- EIO_1875: aspartate racemase [K01779; EC 5.1.1.13]
